Cell cycle organisation > germline development > gamete fusion > gamete adhesion factor (GEX2)
Olea europaea, MapMan bin assignment (PLAZA 5.0)

Identifier: 13.7.2.3
Parent bin: Cell cycle organisation > germline development > gamete fusion

Genes assigned to this bin (1):
- Oeu035688.1
